TFAP2A acts as a transcriptional repressor during retinoic acid induced cell differentiation

Organism: Sus scrofa
Source: Reactome R-SSC-8869496

Inferred computationally, by protein orthology, from the curated human pathway; names of forms and residue numbers follow that pathway's proteins.

Parent pathway: Transcriptional regulation by the AP-2 (TFAP2) family of transcription factors

References, PMID: 17318229, 1394192, 9840932

Steps:

Step 1: NPM1 binds TFAP2A homodimer
Reaction: NPM1 + TFAP2A homodimer → NPM1:TFAP2A homodimer
Compartment: nucleoplasm
Activated by: atRA
Where:
  TFAP2A homodimer = complex of 2 TFAP2A
  NPM1:TFAP2A homodimer = complex of NPM1, TFAP2A homodimer
  atRA = all-trans-retinoic acid
References, PMID: 17318229
Follows, from another pathway: AP-2 (TFAP2) transcription factors form homo- and heterodimers (in Activation of the TFAP2 (AP-2) family of transcription factors)

Members (2): NPM1, TFAP2A